MapMan bin: Vesicle trafficking > post-Golgi trafficking > clathrin coated vesicle (CCV) machinery > AP-2 cargo adaptor complex > small subunit sigma (AP2S)
Species: Triticum dicoccoides
Database: MapMan bin assignment (PLAZA 5.0)
Identifier: 22.3.1.3.4
Parent bin: Vesicle trafficking > post-Golgi trafficking > clathrin coated vesicle (CCV) machinery > AP-2 cargo adaptor complex

Genes assigned to this bin (1):
- TRIDC5BG018850
